Riboflavin biosynthesis in Fusarium albosuccineum

Class: Cofactor biosynthesis. Proteins placed by automatic annotation (unreviewed entries).

Sub-pathway: 2-hydroxy-3-oxobutyl phosphate from D-ribulose 5-phosphate
Step 1 of 1: 3,4-dihydroxy-2-butanone-4-phosphate synthase (EC 4.1.99.12). Genes: FALBO_7063 (A0A8H4LBZ2)
  D-ribulose 5-phosphate = (2S)-2-hydroxy-3-oxobutyl phosphate + formate + H(+) [RHEA:18457]

Sub-pathway: riboflavin from 2-hydroxy-3-oxobutyl phosphate and 5-amino-6-(D-ribitylamino)uracil
Step 1 of 2: 6,7-dimethyl-8-ribityllumazine synthase (EC 2.5.1.78). Genes: FALBO_3003 (A0A8H4LJV5)
  (2S)-2-hydroxy-3-oxobutyl phosphate + 5-amino-6-(D-ribitylamino)uracil = 6,7-dimethyl-8-(1-D-ribityl)lumazine + phosphate + 2 H2O + H(+) [RHEA:26152]
